# Retinol metabolism - Tribolium castaneum (red flour beetle)
KEGG pathway tca00830
Organism: Tribolium castaneum (red flour beetle) (Eukaryotes > Animals > Insects > Coleoptera)
Projected from a reference pathway through KEGG orthologs, so not all of it need apply to this organism.
Class: Metabolism > Metabolism of cofactors and vitamins

## Reactions
Retinoate => all-trans-Retinoyl-beta-glucuronide. Retinoate + UDP-glucuronate <=> all-trans-Retinoyl-beta-glucuronide + UDP (R02902, EC 2.4.1.17). Catalysed by glucuronosyltransferase: 658932, 660290, 657716, 657793, 100142257, 661967, 658862, 661646, 661555, 664474, 657451.
11-cis-Retinol => 11-cis-Retinyl palmitate. Palmitoyl-CoA + 11-cis-Retinol <=> CoA + 11-cis-Retinyl palmitate (R08381, EC 2.3.1.76). Catalysed by diacylglycerol O-acyltransferase 1: mdy (664028).
11-cis-Retinal <=> 11-cis-Retinol. 11-cis-Retinol + NADP+ <=> 11-cis-Retinal + NADPH + H+ (R08380, EC 1.1.1.-). Catalysed by retinol dehydrogenase 11: 656311, 655463, 655550.
9-cis-Retinol <=> 9-cis-Retinal. 9-cis-Retinol + NADP+ <=> 9-cis-Retinal + NADPH + H+ (R08383, EC 1.1.1.-). Catalysed by dehydrogenase/reductase SDR family member 4: Dhrs4 (659077), 658998; retinol dehydrogenase 11: 656311, 655463, 655550; retinol dehydrogenase 12: 664326, 655707, 664051, 664061.
Retinol <=> Retinal. Retinol + NAD+ <=> Retinal + NADH + H+ (R02124, EC 1.1.1.1, 1.1.1.105). Catalysed by S-(hydroxymethyl)glutathione dehydrogenase / alcohol dehydrogenase: Fdh (654905); all-trans-retinol dehydrogenase (NAD+): 661003, 660376, 660853, 658820.
Retinol => Retinyl ester. Acyl-CoA + Retinol <=> CoA + Retinyl ester (R02366, EC 2.3.1.76). Catalysed by diacylglycerol O-acyltransferase 1: mdy.
Retinol <=> Retinyl palmitate. Palmitoyl-CoA + Retinol <=> CoA + Retinyl palmitate (R02367, EC 2.3.1.76). Catalysed by diacylglycerol O-acyltransferase 1: mdy.
Retinol <=> Retinal. Retinol + NADP+ <=> Retinal + NADPH + H+ (R08379, EC 1.1.1.300). Catalysed by dehydrogenase/reductase SDR family member 4: Dhrs4, 658998; retinol dehydrogenase 11: 656311, 655463, 655550; retinol dehydrogenase 12: 664326, 655707, 664051, 664061.
